Pathway: Glycosaminoglycan biosynthesis - chondroitin sulfate / dermatan sulfate - Diachasma alloeum
KEGG pathway dam00532
Organism: Diachasma alloeum (Eukaryotes > Animals > Insects > Hymenoptera)
Derived from the reference map by orthology, which does not show that the pathway is active here.
Class: Metabolism > Glycan biosynthesis and metabolism

[Glycosaminoglycan biosynthesis, linkage tetrasaccharide (module M00057, complete in this genome)]
Step 1: [Protein]-L-serine => (Xyl)1 (Ser)1. UDP-D-xylose + [Protein]-L-serine <=> UDP + G00154 (R05925, EC 2.4.2.26). Catalysed by protein xylosyltransferase: oxt (107036810).
Step 2: (Xyl)1 (Ser)1 => (Gal)1 (Xyl)1 (Ser)1. UDP-D-galactose + G00154 <=> UDP + G00155 (R05926, EC 2.4.1.133). Catalysed by xylosylprotein 4-beta-galactosyltransferase: beta4GalT7 (107037242).
Step 3: (Gal)1 (Xyl)1 (Ser)1 => (Gal)2 (Xyl)1 (Ser)1. UDP-D-galactose + G00155 <=> UDP + G00156 (R05927, EC 2.4.1.134). Catalysed by galactosylxylosylprotein 3-beta-galactosyltransferase: beta3GalTII (107035758).
Step 4: (Gal)2 (Xyl)1 (Ser)1 => (Gal)2 (GlcA)1 (Xyl)1 (Ser)1. UDP-D-glucuronate + G00156 <=> UDP + G00157 (R05928, EC 2.4.1.135). Catalysed by galactosylgalactosylxylosylprotein 3-beta-glucuronosyltransferase 3: GlcAT-I (107039494).

[Glycosaminoglycan biosynthesis, chondroitin sulfate backbone (module M00058, complete in this genome)]
Step 1: (Gal)2 (GlcA)1 (Xyl)1 (Ser)1 => (Gal)2 (GalNAc)1 (GlcA)1 (Xyl)1 (Ser)1. UDP-N-acetyl-D-galactosamine + G00157 <=> UDP + G00158 (R05929, EC 2.4.1.174). Catalysed by chondroitin sulfate N-acetylgalactosaminyltransferase 1/2: Csgalnact (107041616).
Step 2: (Gal)2 (GalNAc)1 (GlcA)1 (Xyl)1 (Ser)1 => (Gal)2 (GalNAc)1 (GlcA)2 (Xyl)1 (Ser)1. UDP-D-glucuronate + G00158 <=> UDP + G00159 (R05931, EC 2.4.1.226). Catalysed by chondroitin polymerizing factor: Chpf (107040362); chondroitin sulfate synthase: Chsy (107047914).
Step 3: (Gal)2 (GalNAc)1 (GlcA)2 (Xyl)1 (Ser)1 => (Gal)2 (GalNAc)2 (GlcA)2 (Xyl)1 (Ser)1. UDP-N-acetyl-D-galactosamine + G00159 <=> UDP + G00160 (R05932, EC 2.4.1.175). Catalysed by chondroitin polymerizing factor: Chpf; chondroitin sulfate synthase: Chsy.

[Other genes on the map]
107045950: carbohydrate sulfotransferase 11 [K01017; EC 2.8.2.5]
107039995: carbohydrate sulfotransferase 11 [K01017; EC 2.8.2.5]

[Modules complete in this genome]
Glycosaminoglycan biosynthesis, linkage tetrasaccharide (M00057)
Glycosaminoglycan biosynthesis, chondroitin sulfate backbone (M00058)
